One subsystem of EMBL GEMs Rufibacter roseus CCM 8621, a genome-scale metabolic model of Rufibacter roseus CCM 8621: 33 reactions and 22 genes.
The model file names no subsystems; reactions are grouped by the subsystem or pathway that their identifiers have in BiGG, VMH, KEGG or MetaCyc, so a group may be only a fragment of its pathway.

1. D-alanine-D-alanine dipeptidase, EC 3.4.13.22
   D-Alanyl-D-alanine + H2O => 2 D-Alanine  (cytosol)
   Genes: WP_066622575.1

2. L-alanyl-gamma-glutamate epimerase, EC 5.1.1.20
   L-alanine-D-glutamate <=> L-alanine-L-glutamate  (cytosol)
   Genes: WP_066617504.1 or WP_066619240.1 or WP_066622522.1

3. L-alanyl-gamma-L-glutamate peptidase, EC 3.4.13.18
   L-alanine-L-glutamate + H2O => L-Alanine + L-Glutamate  (cytosol)
   Genes: WP_066624277.1

4. Murein D,D-endopeptidase (murein5px4p) (periplasm)
   H2O + Two disacharide linked murein units, pentapeptide crosslinked tetrapeptide (A2pm->D-ala) (middle of chain) => Two linked disacharide pentapeptide and tetrapeptide murein units (uncrosslinked, middle of chain)  (periplasm)
   Genes: WP_066623853.1

5. Murein D,D-endopeptidase (murein4px4px4p) (periplasm)
   H2O + Three disacharide linked murein units (tetrapeptide crosslinked tetrapeptide (A2pm->D-ala) & tetrapeptide corsslinked tetrapeptide (A2pm->D-ala)) (middle of chain) => Three disacharide linked murein units (tetrapeptide crosslinked tetrapeptide (A2pm->D-ala), one uncrosslinked tetrapaptide) (middle of chain)  (periplasm)
   Genes: WP_066623853.1

6. Murein lytic transglycosylase (murein4px4p4p) (periplasm)
   Three disacharide linked murein units (tetrapeptide crosslinked tetrapeptide (A2pm->D-ala), one uncrosslinked tetrapaptide) (middle of chain) => N-Acetyl-D-glucosamine(anhydrous)N-Acetylmuramyl-tetrapeptide + Two disacharide linked murein units, tetrapeptide corsslinked tetrapeptide (A2pm->D-ala) (middle of chain)  (periplasm)
   Genes: WP_066624746.1

7. N-Acetyl-D-glucosamine(anhydrous)N-Acetylmuramyl-tetrapeptide amidase (periplasm)
   N-Acetyl-D-glucosamine(anhydrous)N-Acetylmuramyl-tetrapeptide + H2O => L-alanine-D-glutamate-meso-2,6-diaminoheptanedioate-D-alanine + N-Acetyl-D-glucosamine(anhydrous)N-Acetylmuramic acid  (periplasm)
   Genes: WP_082882930.1 or WP_082883159.1

8. Tetrapeptide (LalaDgluMdapDala) transport via ABC system (periplasm)
   ATP [cytosol] + H2O [cytosol] + L-alanine-D-glutamate-meso-2,6-diaminoheptanedioate-D-alanine [periplasm] => L-alanine-D-glutamate-meso-2,6-diaminoheptanedioate-D-alanine [cytosol] + ADP [cytosol] + H+ [cytosol] + Phosphate [cytosol]

9. Tetrapeptide L,D-carboxypeptidase
   L-alanine-D-glutamate-meso-2,6-diaminoheptanedioate-D-alanine + H2O => L-alanine-D-glutamate-meso-2,6-diaminoheptanedioate + D-Alanine  (cytosol)
   Genes: WP_066623723.1 or WP_066624764.1

10. UDP-N-acetylmuramate:L-alanyl-gamma-D-glutamyl-meso-diaminopimelate ligase
   L-alanine-D-glutamate-meso-2,6-diaminoheptanedioate + ATP + UDP-N-acetylmuramate => ADP + H+ + Phosphate + UDP-N-acetylmuramoyl-L-alanyl-D-gamma-glutamyl-meso-2,6-diaminopimelate  (cytosol)
   Genes: WP_066621504.1

11. UDP-N-acetylmuramate:L-alanyl-gamma-D-glutamyl-meso-diaminopimelate-D-alanine ligase
   L-alanine-D-glutamate-meso-2,6-diaminoheptanedioate-D-alanine + ATP + UDP-N-acetylmuramate => ADP + H+ + Phosphate + UDP-N-acetylmuramoyl-L-alanyl-D-gamma-glutamyl-meso-2,6-diaminopimelate-D-alanine  (cytosol)
   Genes: WP_066621504.1

12. UDP-N-acetylmuramoyl-L-alanyl-D-gamma-glutamyl-meso-2,6-diaminopimelate-D-alanine L,D-carboxypeptidase
   H2O + UDP-N-acetylmuramoyl-L-alanyl-D-gamma-glutamyl-meso-2,6-diaminopimelate-D-alanine => D-Alanine + UDP-N-acetylmuramoyl-L-alanyl-D-gamma-glutamyl-meso-2,6-diaminopimelate  (cytosol)
   Genes: WP_066623723.1 or WP_066624764.1

13. GlcNAc-anhMurNAc transport in via proton symport (periplasm)
   N-Acetyl-D-glucosamine(anhydrous)N-Acetylmuramic acid [periplasm] + H+ [periplasm] => N-Acetyl-D-glucosamine(anhydrous)N-Acetylmuramic acid [cytosol] + H+ [cytosol]
   Genes: WP_082882859.1

14. N-Acetyl-D-glucosamine(anhydrous)N-Acetylmuramyl beta -1,4-N-acetylglucosaminidase
   N-Acetyl-D-glucosamine(anhydrous)N-Acetylmuramic acid + H2O => N-Acetyl-D-glucosamine + 1,6-anhydrous-N-Acetylmuramate  (cytosol)

15. N-acetylglucosamine kinase, EC 2.7.1.59
   N-Acetyl-D-glucosamine + ATP => N-Acetyl-D-glucosamine 6-phosphate + ADP + H+  (cytosol)

16. 1,6-anhydrous-N-Acetylmuramate kinase
   1,6-anhydrous-N-Acetylmuramate + ATP + H2O => N-acetylmuramate 6-phosphate + ADP + H+  (cytosol)
   Genes: WP_066623646.1

17. GlcNAc-anhMurNAc tetrapeptide transport in via proton symport (periplasm)
   N-Acetyl-D-glucosamine(anhydrous)N-Acetylmuramyl-tetrapeptide [periplasm] + H+ [periplasm] => N-Acetyl-D-glucosamine(anhydrous)N-Acetylmuramyl-tetrapeptide [cytosol] + H+ [cytosol]
   Genes: WP_082882859.1

18. N-Acetyl-D-glucosamine(anhydrous)N-Acetylmuramyl-tetrapeptide amidase
   N-Acetyl-D-glucosamine(anhydrous)N-Acetylmuramyl-tetrapeptide + H2O => L-alanine-D-glutamate-meso-2,6-diaminoheptanedioate-D-alanine + N-Acetyl-D-glucosamine(anhydrous)N-Acetylmuramic acid  (cytosol)
   Genes: WP_066617742.1 or WP_082882930.1

19. N-Acetyl-D-glucosamine(anhydrous)N-Acetylmuramyl-tetrapeptide L,D-carboxypeptidase
   N-Acetyl-D-glucosamine(anhydrous)N-Acetylmuramyl-tetrapeptide + H2O => D-Alanine + N-Acetyl-D-glucosamine(anhydrous)N-Acetylmuramyl-tripeptide  (cytosol)
   Genes: WP_066623723.1 or WP_066624764.1

20. N-Acetyl-D-glucosamine(anhydrous)N-Acetylmuramyl-tripeptide amidase
   N-Acetyl-D-glucosamine(anhydrous)N-Acetylmuramyl-tripeptide + H2O => L-alanine-D-glutamate-meso-2,6-diaminoheptanedioate + N-Acetyl-D-glucosamine(anhydrous)N-Acetylmuramic acid  (cytosol)
   Genes: WP_066617742.1 or WP_082882930.1

21. N-Acetyl-D-glucosamine(anhydrous)N-Acetylmuramyl-tetrapeptide beta -1,4-N-acetylglucosaminidase
   N-Acetyl-D-glucosamine(anhydrous)N-Acetylmuramyl-tetrapeptide + H2O => N-Acetyl-D-glucosamine + 1,6-anhydrous-N-Acetylmuramyl-tetrapeptide  (cytosol)

22. Anhydrous-N-Acetylmuramyl-tetrapeptide amidase
   1,6-anhydrous-N-Acetylmuramyl-tetrapeptide + H2O => L-alanine-D-glutamate-meso-2,6-diaminoheptanedioate-D-alanine + 1,6-anhydrous-N-Acetylmuramate  (cytosol)
   Genes: WP_066617742.1 or WP_082882930.1

23. Anhydrous-N-Acetylmuramyl-tetrapeptide L,D-carboxypeptidase
   1,6-anhydrous-N-Acetylmuramyl-tetrapeptide + H2O => D-Alanine + 1,6-anhydrous-N-Acetylmuramyl-tripeptide  (cytosol)
   Genes: WP_066623723.1 or WP_066624764.1

24. Anhydrous-N-Acetylmuramyl-tripeptide amidase
   1,6-anhydrous-N-Acetylmuramyl-tripeptide + H2O => L-alanine-D-glutamate-meso-2,6-diaminoheptanedioate + 1,6-anhydrous-N-Acetylmuramate  (cytosol)
   Genes: WP_066617742.1 or WP_082882930.1

25. Murein D,D-endopeptidase (murein4px4p) (periplasm)
   H2O + Two disacharide linked murein units, tetrapeptide corsslinked tetrapeptide (A2pm->D-ala) (middle of chain) => Two linked disacharide tetrapeptide murein units (uncrosslinked, middle of chain)  (periplasm)
   Genes: WP_066623853.1

26. Murein lytic transglycosylase (murein4p4p) (periplasm)
   Two linked disacharide tetrapeptide murein units (uncrosslinked, middle of chain) => 2 N-Acetyl-D-glucosamine(anhydrous)N-Acetylmuramyl-tetrapeptide  (periplasm)
   Genes: WP_066624746.1

27. Murein L,D-endopeptidase (murein3px3p) (periplasm)
   H2O + Two disacharide linked murein units, tripeptide crosslinked tripeptide (A2pm->A2pm) (middle of chain) => Two linked disacharide tripeptide murein units (uncrosslinked, middle of chain)  (periplasm)
   Genes: WP_066615396.1 or WP_066616827.1 or WP_066620081.1 or WP_066620497.1 or WP_066622212.1 or WP_082882959.1 or WP_082883203.1

28. Murein lytic transglycosylase (murein3p3p) (periplasm)
   Two linked disacharide tripeptide murein units (uncrosslinked, middle of chain) => 2 N-Acetyl-D-glucosamine(anhydrous)N-Acetylmuramyl-tripeptide  (periplasm)
   Genes: WP_066624746.1

29. N-Acetyl-D-glucosamine(anhydrous)N-Acetylmuramyl-tripeptide amidase (periplasm)
   N-Acetyl-D-glucosamine(anhydrous)N-Acetylmuramyl-tripeptide + H2O => L-alanine-D-glutamate-meso-2,6-diaminoheptanedioate + N-Acetyl-D-glucosamine(anhydrous)N-Acetylmuramic acid  (periplasm)
   Genes: WP_082882930.1 or WP_082883159.1

30. Tripeptide (LalaDgluMdap) transport via ABC system (periplasm)
   ATP [cytosol] + H2O [cytosol] + L-alanine-D-glutamate-meso-2,6-diaminoheptanedioate [periplasm] => L-alanine-D-glutamate-meso-2,6-diaminoheptanedioate [cytosol] + ADP [cytosol] + H+ [cytosol] + Phosphate [cytosol]

31. GlcNAc-anhMurNAc tripeptide transport in via proton symport (periplasm)
   N-Acetyl-D-glucosamine(anhydrous)N-Acetylmuramyl-tripeptide [periplasm] + H+ [periplasm] => N-Acetyl-D-glucosamine(anhydrous)N-Acetylmuramyl-tripeptide [cytosol] + H+ [cytosol]
   Genes: WP_082882859.1

32. Murein L,D-endopeptidase (murein5px3p) (periplasm)
   H2O + Two disacharide linked murein units, pentapeptide corsslinked tripeptide (A2pm->A2pm) (middle of chain) => Two linked disacharide pentapeptide and tripeptide murein units (uncrosslinked, middle of chain)  (periplasm)
   Genes: WP_066615396.1 or WP_066616827.1 or WP_066620081.1 or WP_066620497.1 or WP_066622212.1 or WP_082882959.1 or WP_082883203.1

33. Murein lytic transglycosylase (murein4p3p) (periplasm)
   Two linked disacharide tetrapeptide and tripeptide murein units (uncrosslinked, middle of chain) => N-Acetyl-D-glucosamine(anhydrous)N-Acetylmuramyl-tripeptide + N-Acetyl-D-glucosamine(anhydrous)N-Acetylmuramyl-tetrapeptide  (periplasm)
   Genes: WP_066624746.1

Subsystem: Murein Recycling